Pathway: Exopolysaccharide biosynthesis - Cohnella abietis
KEGG pathway cohn00543
Organism: Cohnella abietis (Prokaryotes > Bacteria > Bacilli > Cohnella)
Genes are placed on KEGG's reference pathway by orthology. The organism may not use every step.
Class: Metabolism > Glycan biosynthesis and metabolism

[Genes]
KCTCHS21_11700: colanic acid biosynthesis glycosyltransferase WcaI [K03208]
wcaF (KCTCHS21_11710): colanic acid biosynthesis acetyltransferase WcaF [K03818; EC 2.3.1.-]
tagO (KCTCHS21_55900): putative undecaprenyl-phosphate N-acetylglucosaminyl 1-phosphate transferase [K02851; EC 2.7.8.33, 2.7.8.35]
KCTCHS21_34140: alginate O-acetylation protein [K19294]
cysE (KCTCHS21_54600): serine acetyltransferase [K00640; EC 2.3.1.30]
